Organism: Oceanobacillus limi. Proteins placed by automatic annotation (unreviewed entries).

Sub-pathway: acetyl-CoA from acetate
Step 1 of 2: acetate kinase (EC 2.7.2.1). Genes: ackA (SAMN05216389_111159, A0A1I0EIZ8)
  acetate + ATP = acetyl phosphate + ADP [RHEA:11352]

Pathway: acetyl-CoA biosynthesis (metabolic intermediate biosynthesis) in Oceanobacillus limi.
